RNA processing > RNA modification > mRNA polyadenylation > Cleavage Factor I (CF-Im) complex
Physcomitrium patens, MapMan bin assignment (MapMan store resource 542)

Identifier: 16.2.2.4
Parent bin: RNA processing > RNA modification > mRNA polyadenylation
Child terms with annotated genes: RNA processing > RNA modification > mRNA polyadenylation > Cleavage Factor I (CF-Im) complex > component CPFS5/CFIm25 (1); RNA processing > RNA modification > mRNA polyadenylation > Cleavage Factor I (CF-Im) complex > component CPFS6/CFIm68 (2)

RNA processing > RNA modification > mRNA polyadenylation > Cleavage Factor I (CF-Im) complex > component CPFS5/CFIm25 (1):
pp3c8_3770v3.1

RNA processing > RNA modification > mRNA polyadenylation > Cleavage Factor I (CF-Im) complex > component CPFS6/CFIm68 (2):
- pp3c11_25340v3.1
- pp3c7_7090v3.1
